Protein ubiquitination in Amanita thiersii Skay4041

Class: Protein modification. Proteins placed by automatic annotation (unreviewed entries).

Other members. Genes: AMATHDRAFT_66268 (A0A2A9NDF4), AMATHDRAFT_152756 (A0A2A9NHD8), AMATHDRAFT_58594 (A0A2A9NNQ3), AMATHDRAFT_54436 (A0A2A9NR34), AMATHDRAFT_3625 (A0A2A9NST9), AMATHDRAFT_58882 (A0A2A9NV10), AMATHDRAFT_136414 (A0A2A9NVE6), AMATHDRAFT_2113 (A0A2A9NVR6), AMATHDRAFT_141066 (A0A2A9NWC5), AMATHDRAFT_74124 (A0A2A9NWE1), AMATHDRAFT_136911 (A0A2A9NZ64), AMATHDRAFT_863 (A0A2A9P0M0)
